A KEGG organism pathway
Organism: Campylobacter gracilis (Prokaryotes > Bacteria > Campylobacterota > Campylobacter)
The steps and any description are KEGG's general ones. This genome's genes are matched to them by orthology.

[Reactions]
D-Glucuronolactone <=> D-Glucarate. D-Glucuronolactone + NAD+ + 2 H2O <=> D-Glucarate + NADH + H+ (R02957, EC 1.2.1.3). Catalysed by aldehyde dehydrogenase (NAD+): aldB (CGRAC_0397).
2,5-Dioxopentanoate <=> 2-Oxoglutarate. 2,5-Dioxopentanoate + NADP+ + H2O <=> 2-Oxoglutarate + NADPH + H+ (R00264, EC 1.2.1.3). Catalysed by aldehyde dehydrogenase (NAD+): aldB.

The pathway described above: Ascorbate and aldarate metabolism - Campylobacter gracilis
KEGG pathway cgra00053
Class: Metabolism > Carbohydrate metabolism
